Organism: Tenacibaculum holothuriorum. Proteins placed by automatic annotation (unreviewed entries).

Sub-pathway: lipid IV(A) from (3R)-3-hydroxytetradecanoyl-[acyl-carrier-protein] and UDP-N-acetyl-alpha-D-glucosamine
Step 2 of 6: UDP-3-O-acyl-N-acetylglucosamine deacetylase (EC 3.5.1.108); 3-hydroxyacyl-[acyl-carrier-protein] dehydratase (EC 4.2.1.59). Genes: fabZ (WH52_00895, A0A1Y2PFN4)
  a UDP-3-O-[(3R)-3-hydroxyacyl]-N-acetyl-alpha-D-glucosamine + H2O = a UDP-3-O-[(3R)-3-hydroxyacyl]-alpha-D-glucosamine + acetate [RHEA:67816]
  a (3R)-hydroxyacyl-[ACP] = a (2E)-enoyl-[ACP] + H2O [RHEA:13097]
Step 6 of 6: tetraacyldisaccharide 4'-kinase (EC 2.7.1.130). Genes: lpxK (WH52_07990, A0A1Y2PE65)
  a lipid A disaccharide + ATP = a lipid IVA + ADP + H(+) [RHEA:67840]

Pathway: lipid IV(A) biosynthesis (glycolipid biosynthesis) in Tenacibaculum holothuriorum.
